One subsystem of 52773.3 (emmamglass/Bacterial_Pathogens_GENRE_Database), a genome-scale metabolic model of Schaalia meyeri: 3 reactions and 4 genes.
The model file names no subsystems; reactions are grouped by the subsystem or pathway that their identifiers have in BiGG, VMH, KEGG or MetaCyc, so a group may be only a fragment of its pathway.
Gene identifiers with a prefix, such as amy:ADJ76_02105, appear to be sequence matches in KEGG and can belong to other species.

1. UDP-N-acetylmuramate:L-alanine ligase (ADP-forming), EC 6.3.2.8
   ATP + L-Alanine + UDP-MurNAc → UDP-N-acetylmuramoyl-L-alanine + ADP + Phosphate + H+  (cytosol)
   Genes: amy:ADJ76_02105 or ndk:I601_2734

2. UDP-N-acetylmuramoyl-L-alanine:D-glutamate ligase(ADP-forming), EC 6.3.2.9
   D-Glutamate + UDP-N-acetylmuramoyl-L-alanine + ATP → UDP-N-acetylmuramoyl-L-alanyl-D-glutamate + ADP + Phosphate + H+  (cytosol)
   Genes: amy:ADJ76_02090

3. Glutamate Racemase, EC 5.1.1.3
   L-Glutamate ⇌ D-Glutamate  (cytosol)
   Genes: amy:ADJ76_01575

Subsystem: D-Glutamine and D-glutamate metabolism